L-lysine degradation via saccharopine pathway in Suillus luteus UH-Slu-Lm8-n1

Class: Amino-acid degradation. Proteins placed by automatic annotation (unreviewed entries).

Other members. Genes: CY34DRAFT_800684 (A0A0D0A7U6), CY34DRAFT_803145 (A0A0D0B1Y9)
